# CTSG
Organism: Pan troglodytes

Receptors in cell-cell communication lists:
1. FPR1 (N-formyl peptide receptor 1 (Fragment)): listed by ConnectomeDB2025; inferred from the human pair; PMID 15210802